Pathway: Riboflavin metabolism - Halohasta litchfieldiae
KEGG pathway hae00740
Organism: Halohasta litchfieldiae (Prokaryotes > Archaea > Methanobacteriota > Halohasta)
Genes are placed on KEGG's reference pathway by orthology. The organism may not use every step.
Only part of this genome's gene assignments is listed here.
Class: Metabolism > Metabolism of cofactors and vitamins

Riboflavin biosynthesis, fungi, GTP => riboflavin/FMN/FAD (module M00911, partly present)
1. GTP => 2,5-Diamino-6-(5-phospho-D-ribosylamino)pyrimidin-4(3H)-one. Reaction R00425.
2. 2,5-Diamino-6-(5-phospho-D-ribosylamino)pyrimidin-4(3H)-one => 2,5-Diamino-6-(5-phospho-D-ribitylamino)pyrimidin-4(3H)-one. 2,5-Diamino-6-(5-phospho-D-ribosylamino)pyrimidin-4(3H)-one + NADH + H+ <=> 2,5-Diamino-6-(5-phospho-D-ribitylamino)pyrimidin-4(3H)-one + NAD+ (R09375, EC 1.1.1.302). Catalysed by 2,5-diamino-6-(ribosylamino)-4(3H)-pyrimidinone 5'-phosphate reductase: halTADL_2564. Alternatively: 2,5-Diamino-6-(5-phospho-D-ribosylamino)pyrimidin-4(3H)-one + NADPH + H+ <=> 2,5-Diamino-6-(5-phospho-D-ribitylamino)pyrimidin-4(3H)-one + NADP+ (R09376, EC 1.1.1.302). Catalysed by 2,5-diamino-6-(ribosylamino)-4(3H)-pyrimidinone 5'-phosphate reductase: halTADL_2564.
3. 2,5-Diamino-6-(5-phospho-D-ribitylamino)pyrimidin-4(3H)-one => 5-Amino-6-(5'-phospho-D-ribitylamino)uracil. Reaction R09377.
4. 5-Amino-6-(5'-phospho-D-ribitylamino)uracil => 5-Amino-6-(1-D-ribitylamino)uracil. Reaction R07280.
5. New starting compound: D-Ribulose 5-phosphate => L-3,4-Dihydroxybutan-2-one 4-phosphate. D-Ribulose 5-phosphate <=> L-3,4-Dihydroxybutan-2-one 4-phosphate + Formate (R07281, EC 4.1.99.12). Catalysed by 3,4-dihydroxy 2-butanone 4-phosphate synthase: halTADL_1960.
6. 5-Amino-6-(1-D-ribitylamino)uracil + L-3,4-Dihydroxybutan-2-one 4-phosphate => 6,7-Dimethyl-8-(D-ribityl)lumazine. 5-Amino-6-(1-D-ribitylamino)uracil + L-3,4-Dihydroxybutan-2-one 4-phosphate <=> 6,7-Dimethyl-8-(D-ribityl)lumazine + 2 H2O + Orthophosphate (R04457, EC 2.5.1.78). Catalysed by 6,7-dimethyl-8-ribityllumazine synthase: halTADL_3082.
7. 6,7-Dimethyl-8-(D-ribityl)lumazine => Riboflavin. 2 6,7-Dimethyl-8-(D-ribityl)lumazine <=> Riboflavin + 5-Amino-6-(1-D-ribitylamino)uracil (R00066, EC 2.5.1.9). Catalysed by riboflavin synthase: halTADL_2303.
8. Riboflavin => FMN. Reaction R00549.
9. FMN => FAD. ATP + FMN <=> Diphosphate + FAD (R00161, EC 2.7.7.2). Catalysed by FAD synthetase: halTADL_0998.

Further reactions
- GTP => 2-Amino-5-formylamino-6-(5-phospho-D-ribosylamino)pyrimidin-4(3H)-one. GTP + 3 H2O <=> 2-Amino-5-formylamino-6-(5-phospho-D-ribosylamino)pyrimidin-4(3H)-one + 2 Orthophosphate (R07306, EC 3.5.4.29). Catalysed by GTP cyclohydrolase IIa: halTADL_2942.
- Riboflavin => FMN. CTP + Riboflavin <=> CDP + FMN (R08574, EC 2.7.1.161). Catalysed by riboflavin kinase, archaea type: halTADL_1959.
- Dimethylallyl diphosphate => Dimethylallyl phosphate. Dimethylallyl diphosphate + H2O <=> Dimethylallyl phosphate + Orthophosphate (R12896, EC 3.6.1.-). Catalysed by ADP-ribose diphosphatase: halTADL_1137, halTADL_2550.
- Prenol => Dimethylallyl phosphate. Prenol + ATP <=> Dimethylallyl phosphate + ADP (R12897, EC 2.7.1.-). Catalysed by hydroxyethylthiazole kinase: halTADL_0472.
